# Riboflavin metabolism - Deinococcus metallilatus
KEGG pathway dmb00740
Organism: Deinococcus metallilatus (Prokaryotes > Bacteria > Deinococcota > Deinococcus)
Derived from the reference map by orthology, which does not show that the pathway is active here.
Class: Metabolism > Metabolism of cofactors and vitamins

Riboflavin biosynthesis, plants and bacteria, GTP => riboflavin/FMN/FAD (module M00125, partly present)
1. GTP => 2,5-Diamino-6-(5-phospho-D-ribosylamino)pyrimidin-4(3H)-one. GTP + 4 H2O <=> Formate + 2,5-Diamino-6-(5-phospho-D-ribosylamino)pyrimidin-4(3H)-one + 2 Orthophosphate (R00425, EC 3.5.4.25). Catalysed by 3,4-dihydroxy 2-butanone 4-phosphate synthase / GTP cyclohydrolase II: E5F05_07405.
2. 2,5-Diamino-6-(5-phospho-D-ribosylamino)pyrimidin-4(3H)-one => 5-Amino-6-(5'-phosphoribosylamino)uracil. 2,5-Diamino-6-(5-phospho-D-ribosylamino)pyrimidin-4(3H)-one + H2O <=> 5-Amino-6-(5'-phosphoribosylamino)uracil + Ammonia (R03459, EC 3.5.4.26). Catalysed by diaminohydroxyphosphoribosylaminopyrimidine deaminase / 5-amino-6-(5-phosphoribosylamino)uracil reductase: ribD (E5F05_07395).
3. 5-Amino-6-(5'-phosphoribosylamino)uracil => 5-Amino-6-(5'-phospho-D-ribitylamino)uracil. 5-Amino-6-(5'-phospho-D-ribitylamino)uracil + NADP+ <=> 5-Amino-6-(5'-phosphoribosylamino)uracil + NADPH + H+ (R03458, EC 1.1.1.193). Catalysed by diaminohydroxyphosphoribosylaminopyrimidine deaminase / 5-amino-6-(5-phosphoribosylamino)uracil reductase: ribD.
4. 5-Amino-6-(5'-phospho-D-ribitylamino)uracil => 5-Amino-6-(1-D-ribitylamino)uracil. Reaction R07280. No gene is listed for this step.
5. New starting compound: D-Ribulose 5-phosphate => L-3,4-Dihydroxybutan-2-one 4-phosphate. D-Ribulose 5-phosphate <=> L-3,4-Dihydroxybutan-2-one 4-phosphate + Formate (R07281, EC 4.1.99.12). Catalysed by 3,4-dihydroxy 2-butanone 4-phosphate synthase / GTP cyclohydrolase II: E5F05_07405.
6. 5-Amino-6-(1-D-ribitylamino)uracil + L-3,4-Dihydroxybutan-2-one 4-phosphate => 6,7-Dimethyl-8-(D-ribityl)lumazine. 5-Amino-6-(1-D-ribitylamino)uracil + L-3,4-Dihydroxybutan-2-one 4-phosphate <=> 6,7-Dimethyl-8-(D-ribityl)lumazine + 2 H2O + Orthophosphate (R04457, EC 2.5.1.78). Catalysed by 6,7-dimethyl-8-ribityllumazine synthase: E5F05_07410.
7. 6,7-Dimethyl-8-(D-ribityl)lumazine => Riboflavin. 2 6,7-Dimethyl-8-(D-ribityl)lumazine <=> Riboflavin + 5-Amino-6-(1-D-ribitylamino)uracil (R00066, EC 2.5.1.9). Catalysed by riboflavin synthase: E5F05_07400.
8. Riboflavin => FMN. ATP + Riboflavin <=> ADP + FMN (R00549, EC 2.7.1.26). Catalysed by riboflavin kinase / FMN adenylyltransferase: E5F05_17495.
9. FMN => FAD. ATP + FMN <=> Diphosphate + FAD (R00161, EC 2.7.7.2). Catalysed by riboflavin kinase / FMN adenylyltransferase: E5F05_17495.

Further reactions
- Dimethylallyl phosphate + Reduced FMN => Prenylated FMNH2. Dimethylallyl phosphate + Reduced FMN <=> Prenylated FMNH2 + Orthophosphate (R11225, EC 2.5.1.129). Catalysed by flavin prenyltransferase: E5F05_20020.
- Dimethylallyl diphosphate => Dimethylallyl phosphate. Dimethylallyl diphosphate + H2O <=> Dimethylallyl phosphate + Orthophosphate (R12896, EC 3.6.1.-). Catalysed by ADP-ribose diphosphatase: E5F05_06135, E5F05_17490.
